AMP biosynthesis via de novo pathway in Laodelphax striatellus

Class: Purine metabolism. Proteins placed by automatic annotation (unreviewed entries).

Sub-pathway: AMP from IMP
Step 1 of 2: adenylosuccinate synthase (EC 6.3.4.4). Genes: LSTR_LSTR002970 (A0A482WS49)
  IMP + L-aspartate + GTP = N(6)-(1,2-dicarboxyethyl)-AMP + GDP + phosphate + 2 H(+) [RHEA:15753]
Step 2 of 2: adenylosuccinate lyase (EC 4.3.2.2). Genes: LSTR_LSTR003283 (A0A482XSC8)
  (2S)-2-[5-amino-1-(5-phospho-beta-D-ribosyl)imidazole-4-carboxamido]succinate = 5-amino-1-(5-phospho-beta-D-ribosyl)imidazole-4-carboxamide + fumarate [RHEA:23920]
  N(6)-(1,2-dicarboxyethyl)-AMP = fumarate + AMP [RHEA:16853]
